Peroxisome - Kosakonia styphnolobii
KEGG pathway ksy04146
Organism: Kosakonia styphnolobii (Prokaryotes > Bacteria > Enterobacteria > Kosakonia)
Genes are placed on KEGG's reference pathway by orthology. The organism may not use every step.
Only part of this genome's gene assignments is listed here.
Class: Cellular Processes > Transport and catabolism

## Genes
icd (Q5705_00505): isocitrate dehydrogenase [K00031; EC 1.1.1.42]
fadD (Q5705_15640): long-chain-fatty-acid---CoA ligase [K01897; EC 6.2.1.3]
nudC (Q5705_20115): NAD+ diphosphatase [K03426; EC 3.6.1.22]
katE (Q5705_00770): catalase [K03781; EC 1.11.1.6]
sodB (Q5705_01250): superoxide dismutase, Fe-Mn family [K04564; EC 1.15.1.1]
sodA (Q5705_18565): superoxide dismutase, Fe-Mn family [K04564; EC 1.15.1.1]
sodC (Q5705_01300): superoxide dismutase, Cu-Zn family [K04565; EC 1.15.1.1]
